Phosphatidylethanolamine biosynthesis in Nothoprocta ornata

Class: Phospholipid metabolism. Proteins placed by automatic annotation (unreviewed entries).

Other members. Genes: Pisd (NOTORN_R00213, A0A7K7ALZ5), Pcyt2 (NOTORN_R01902, A0A7K7ARU4)
